A KEGG organism pathway
Organism: Sphingomonas lacunae (Prokaryotes > Bacteria > Alphaproteobacteria > Sphingomonas)
The steps and any description are KEGG's general ones. This genome's genes are matched to them by orthology.

Reaction sequence 1 (genes listed for only part of it)
(1) L-Glutamate => L-Glutamyl-tRNA(Glu). tRNA(Glu) + L-Glutamate + ATP <=> L-Glutamyl-tRNA(Glu) + Diphosphate + AMP (R05578, EC 6.1.1.17). Catalysed by glutamyl-tRNA synthetase: GV829_10500, GV829_04130.
(2) L-Glutamyl-tRNA(Glu) => (S)-4-Amino-5-oxopentanoate. Reaction R04109. No gene is listed for this step.
(3) (S)-4-Amino-5-oxopentanoate => 5-Aminolevulinate. Reaction R02272. No gene is listed for this step.
(4) 5-Aminolevulinate => Porphobilinogen. 2 5-Aminolevulinate <=> Porphobilinogen + 2 H2O (R00036, EC 4.2.1.24). Catalysed by porphobilinogen synthase: hemB (GV829_06835).
(5) Porphobilinogen => Hydroxymethylbilane. 4 Porphobilinogen + H2O <=> Hydroxymethylbilane + 4 Ammonia (R00084, EC 2.5.1.61). Catalysed by hydroxymethylbilane synthase: hemC (GV829_04015).
(6) Hydroxymethylbilane => Uroporphyrinogen III. Hydroxymethylbilane <=> Uroporphyrinogen III + H2O (R03165, EC 4.2.1.75). Catalysed by uroporphyrinogen-III synthase: GV829_04020.
(7) Uroporphyrinogen III => Coproporphyrinogen III. Uroporphyrinogen III <=> Coproporphyrinogen III + 4 CO2 (R03197, EC 4.1.1.37). Catalysed by uroporphyrinogen decarboxylase: GV829_04875.
(8) Coproporphyrinogen III => Protoporphyrinogen IX. Coproporphyrinogen III + Oxygen <=> Protoporphyrinogen IX + 2 CO2 + 2 H2O (R03220, EC 1.3.3.3). Catalysed by coproporphyrinogen III oxidase: hemF (GV829_08750). Alternatively: Coproporphyrinogen III + 2 S-Adenosyl-L-methionine <=> Protoporphyrinogen IX + 2 CO2 + 2 L-Methionine + 2 5'-Deoxyadenosine (R06895, EC 1.3.98.3). Catalysed by oxygen-independent coproporphyrinogen III oxidase: GV829_00100.
(9) Protoporphyrinogen IX => Protoporphyrin. Protoporphyrinogen IX + 3 Acceptor <=> Protoporphyrin + 3 Reduced acceptor (R12605, EC 1.3.99.-). Catalysed by protoporphyrinogen IX oxidase: GV829_04870.
(10) Protoporphyrin => Heme. Protoporphyrin + Fe2+ <=> Heme + 2 H+ (R00310, EC 4.98.1.1). Catalysed by protoporphyrin/coproporphyrin ferrochelatase: GV829_05860.

Further reactions
Uroporphyrinogen III => Precorrin 2. 2 S-Adenosyl-L-methionine + Uroporphyrinogen III <=> 2 S-Adenosyl-L-homocysteine + Precorrin 2 (R03194, EC 2.1.1.107). Catalysed by uroporphyrin-III C-methyltransferase: cobA (GV829_03270).
Hydrogenobyrinate a,c diamide => Cob(II)yrinate a,c diamide. Hydrogenobyrinate a,c diamide + Cobalt ion + ATP + H2O <=> Cob(II)yrinate a,c diamide + Orthophosphate + ADP + H+ (R05227, EC 6.6.1.2). Catalysed by cobaltochelatase CobS: cobS (GV829_01465); cobaltochelatase CobT: cobT (GV829_01450).
Cob(II)yrinate a,c diamide => Adenosyl cobyrinate a,c diamide. 2 ATP + 2 Cob(II)yrinate a,c diamide + [Reduced NADPH---hemoprotein reductase] <=> 2 Triphosphate + 2 Adenosyl cobyrinate a,c diamide + [Oxidized NADPH---hemoprotein reductase] (R12184, EC 2.5.1.17). Catalysed by cob(I)alamin adenosyltransferase: GV829_06455.
Coproporphyrin III => Fe-coproporphyrin III. Fe-coproporphyrin III + 2 H+ <=> Coproporphyrin III + Fe2+ (R11329, EC 4.99.1.9). Catalysed by protoporphyrin/coproporphyrin ferrochelatase: GV829_05860.
Glycine => 5-Aminolevulinate. Succinyl-CoA + Glycine <=> 5-Aminolevulinate + CoA + CO2 (R00830, EC 2.3.1.37). Catalysed by 5-aminolevulinate synthase: hemA (GV829_12045).
Cob(I)yrinate a,c diamide => Adenosyl cobyrinate a,c diamide. Cob(I)yrinate a,c diamide + ATP <=> Adenosyl cobyrinate a,c diamide + Triphosphate (R05220, EC 2.5.1.17). Catalysed by cob(I)alamin adenosyltransferase: GV829_06455.
Uroporphyrinogen I => Coproporphyrinogen I. Uroporphyrinogen I <=> Coproporphyrinogen I + 4 CO2 (R04972, EC 4.1.1.37). Catalysed by uroporphyrinogen decarboxylase: GV829_04875.
Fe2+ => Fe3+. Oxygen + 4 Fe2+ + 4 H+ <=> 4 Fe3+ + 2 H2O (R00078, EC 1.16.3.1). Catalysed by bacterioferritin: bfr (GV829_01165).
Heme => Heme O. Heme + H2O + trans,trans-Farnesyl diphosphate <=> Heme O + Diphosphate (R07411, EC 2.5.1.141). Catalysed by heme o synthase: GV829_03145.
Heme O => Heme A. Heme O + H2O + 2 Acceptor <=> Heme A + 2 Reduced acceptor (R07412, EC 1.17.99.9). Catalysed by heme a synthase: GV829_00455.
Cob(I)alamin => Cobamide coenzyme. ATP + Cob(I)alamin <=> Triphosphate + Cobamide coenzyme (R01492, EC 2.5.1.17). Catalysed by cob(I)alamin adenosyltransferase: GV829_06455.
Cobinamide => Adenosyl cobinamide. ATP + Cobinamide <=> Triphosphate + Adenosyl cobinamide (R07268, EC 2.5.1.17). Catalysed by cob(I)alamin adenosyltransferase: GV829_06455.

Name of this pathway: Porphyrin metabolism - Sphingomonas lacunae
KEGG pathway slan00860
Class: Metabolism > Metabolism of cofactors and vitamins
